Organism: Mus musculus (translated from human by orthology)
Evidence: text mining, prediction, high-throughput screens or automatic expansion of pathway diagrams; not curated as such by hand

Text-mined or predicted regulation:
1. Transcription factors without a cited paper, each regulates transcription of [this gene product]: Cbx2, Znf263 [ReMap, DoRothEA confidence D]; Cebpa, Ctcf, E2f1, E2f4, Egr1, Ets1, Fos, Foxa1, Foxp1, Gata3, Hnf4a, Mitf, Prdm14, Sox2, Stat1 [PAZAR, DoRothEA confidence D]

Target: Nrg2
Identifier: D3YZR2